Glycolysis in Gossypium mustelinum

Class: Carbohydrate degradation. Proteins placed by automatic annotation (unreviewed entries).

Sub-pathway: D-glyceraldehyde 3-phosphate and glycerone phosphate from D-glucose
Step 1 of 4: hexokinase (EC 2.7.1.1). Genes: E1A91_D13G236000v1 (A0A5D2S7W9), E1A91_D06G079300v1 (A0A5D2UFI6), E1A91_A13G227900v1 (A0A5D2WN60), E1A91_A06G073200v1 (A0A5D2YTS1)
  a D-hexose + ATP = a D-hexose 6-phosphate + ADP + H(+) [RHEA:22740]
  D-fructose + ATP = D-fructose 6-phosphate + ADP + H(+) [RHEA:16125]
Step 2 of 4: glucose-6-phosphate isomerase (EC 5.3.1.9). Genes: pgi (E1A91_D06G037700v1, A0A5D2UGR2), pgi (E1A91_D05G236900v1, A0A5D2V022), pgi (E1A91_D01G130600v1, A0A5D2W6N0), pgi (E1A91_A06G035700v1, A0A5D2YSW3), pgi (E1A91_A05G235100v1, A0A5D2Z8S0), pgi (E1A91_A01G121400v1, A0A5D3AGM7)
  alpha-D-glucose 6-phosphate = beta-D-fructose 6-phosphate [RHEA:11816]
Step 3 of 4: diphosphate--fructose-6-phosphate 1-phosphotransferase (EC 2.7.1.90). Genes: PFP-BETA (E1A91_D11G171700v1, A0A5D2STZ1), PFP-BETA (E1A91_D10G011700v1, A0A5D2T387), PFP-BETA (E1A91_D06G186800v1, A0A5D2UMM9), PFP-ALPHA (E1A91_D02G121300v1, A0A5D2VVH3), PFP-BETA (E1A91_A11G167100v1, A0A5D2X803), PFP-BETA (E1A91_A10G011300v1, A0A5D2XJ03), PFP-BETA (E1A91_A06G165200v1, A0A5D2Z124)
  beta-D-fructose 6-phosphate + diphosphate = beta-D-fructose 1,6-bisphosphate + phosphate + H(+) [RHEA:13613]
Step 3 of 4: 6-phosphofructokinase (EC 2.7.1.11). Genes: PFK (E1A91_D07G025900v1, A0A5D2U2W2), PFK (E1A91_D07G052200v1, A0A5D2U6W4), PFK (E1A91_D06G081100v1, A0A5D2UFR7), PFK (E1A91_D06G106700v1, A0A5D2UGR1), PFK (E1A91_D05G030500v1, A0A5D2UST2), PFK (E1A91_D05G191400v1, A0A5D2UXR0), PFK (E1A91_D03G045600v1, A0A5D2VIN7), E1A91_D03G064000v1 (A0A5D2VJC8), E1A91_A13G226700v1 (A0A5D2WLB5), PFK (E1A91_A13G226700v1, A0A5D2WLE3), PFK (E1A91_A07G025100v1, A0A5D2YFF4), PFK (E1A91_A07G049900v1, A0A5D2YHI4), E1A91_A07G049900v1 (A0A5D2YHX0), PFK (E1A91_A06G074900v1, A0A5D2YTU0), PFK (E1A91_A06G097900v1, A0A5D2YV38), PFK (E1A91_A05G029800v1, A0A5D2Z0Q6), PFK (E1A91_A05G189600v1, A0A5D2Z960), E1A91_A02G132700v1 (A0A5D3A4S7), PFK (E1A91_A02G148200v1, A0A5D3AAI8)
  beta-D-fructose 6-phosphate + ATP = beta-D-fructose 1,6-bisphosphate + ADP + H(+) [RHEA:16109]
Step 4 of 4: fructose-bisphosphate aldolase (EC 4.1.2.13). Genes: E1A91_D13G032900v1 (A0A5D2RXB9), E1A91_D13G032800v1 (A0A5D2RZC9), E1A91_D13G155400v1 (A0A5D2S3P1), E1A91_D12G066400v1 (A0A5D2SBC3), E1A91_D05G349000v1 (A0A5D2V4L3), E1A91_D04G122700v1 (A0A5D2VD03), E1A91_D04G122600v1 (A0A5D2VEG9), E1A91_D01G244000v1 (A0A5D2WD62), E1A91_A13G031100v1 (A0A5D2WDS2), E1A91_A13G150900v1 (A0A5D2WIA3), E1A91_A12G064700v1 (A0A5D2WQI6), E1A91_A05G355600v1 (A0A5D2ZHE8), E1A91_A04G089600v1 (A0A5D2ZM83), E1A91_A04G089800v1 (A0A5D2ZN34), E1A91_A01G225800v1 (A0A5D3AI55)
  beta-D-fructose 1,6-bisphosphate = D-glyceraldehyde 3-phosphate + dihydroxyacetone phosphate [RHEA:14729]

Sub-pathway: pyruvate from D-glyceraldehyde 3-phosphate
Step 3 of 5: phosphoglycerate mutase (2,3-diphosphoglycerate-dependent) (EC 5.4.2.11); phosphoglycerate mutase (2,3-diphosphoglycerate-independent) (EC 5.4.2.12). Genes: E1A91_D10G141200v1 (A0A5D2T819), E1A91_D02G013400v1 (A0A5D2VQE6), E1A91_D02G129400v1 (A0A5D2VWS6), E1A91_A10G157300v1 (A0A5D2XMF5), E1A91_A02G012500v1 (A0A5D3A4A6), E1A91_A02G096900v1 (A0A5D3A875)
  (2R)-2-phosphoglycerate = (2R)-3-phosphoglycerate [RHEA:15901]
Step 5 of 5: pyruvate kinase (EC 2.7.1.40). Genes: E1A91_1Z007700v1 (A0A5C7J2F7), E1A91_D13G068300v1 (A0A5D2RY84), E1A91_D13G123500v1 (A0A5D2S2Y5), E1A91_D13G252600v1 (A0A5D2S6B7), E1A91_D12G019500v1 (A0A5D2S8G1), E1A91_D12G286700v1 (A0A5D2SJW6), E1A91_D11G029800v1 (A0A5D2SM99), E1A91_D10G169300v1 (A0A5D2T9I5), E1A91_D10G238100v1 (A0A5D2TAX8), E1A91_D09G161600v1 (A0A5D2TLC3), E1A91_D09G249600v1 (A0A5D2TQ21), E1A91_D08G100100v1 (A0A5D2TV99), E1A91_D08G125800v1 (A0A5D2TXR9), E1A91_D08G228100v1 (A0A5D2TZF3), E1A91_D05G044400v1 (A0A5D2UQJ9), E1A91_D03G165400v1 (A0A5D2VNU7), E1A91_D02G225000v1 (A0A5D2VZG3), E1A91_D01G245300v1 (A0A5D2WAL7), E1A91_D01G245400v1 (A0A5D2WAY8), E1A91_A13G068900v1 (A0A5D2WEA7), E1A91_A13G119300v1 (A0A5D2WGZ4), E1A91_A13G243800v1 (A0A5D2WLN5), E1A91_A12G019200v1 (A0A5D2WNR8), E1A91_A12G275300v1 (A0A5D2WZJ0), E1A91_A11G031700v1 (A0A5D2X1D7), E1A91_A10G130500v1 (A0A5D2XKX5), E1A91_A10G220000v1 (A0A5D2XQG3), E1A91_A09G153500v1 (A0A5D2XY81), E1A91_A09G240400v1 (A0A5D2Y2Q4), E1A91_A08G111400v1 (A0A5D2Y740), E1A91_A08G205700v1 (A0A5D2YBV2), E1A91_A03G034900v1 (A0A5D2ZTR9), E1A91_A03G185600v1 (A0A5D3A1G9), E1A91_A01G227400v1 (A0A5D3AGE9), E1A91_A01G227300v1 (A0A5D3AM68)
  pyruvate + ATP = phosphoenolpyruvate + ADP + H(+) [RHEA:18157]

Not placed at a step:
Other members. Genes: E1A91_D13G259100v1 (A0A5D2S611), E1A91_D13G269400v1 (A0A5D2S7D0), E1A91_D11G056500v1 (A0A5D2SP62), E1A91_D11G156500v1 (A0A5D2ST80), E1A91_D10G073900v1 (A0A5D2T773), E1A91_D10G164400v1 (A0A5D2T935), E1A91_D09G097400v1 (A0A5D2TIU1), E1A91_D09G161100v1 (A0A5D2TK40), E1A91_D08G119100v1 (A0A5D2TWG4), E1A91_D07G047200v1 (A0A5D2U3R0), E1A91_D06G004900v1 (A0A5D2UF55), E1A91_D05G142300v1 (A0A5D2UUS6), E1A91_D03G114600v1 (A0A5D2VMK8), E1A91_D02G248600v1 (A0A5D2W0F6), E1A91_D01G244700v1 (A0A5D2WAL0), E1A91_A13G250600v1 (A0A5D2WMA6), E1A91_A13G259300v1 (A0A5D2WN88), E1A91_A11G057000v1 (A0A5D2X2V5), E1A91_A11G058700v1 (A0A5D2X320), E1A91_A10G071400v1 (A0A5D2XIH4), E1A91_A10G135100v1 (A0A5D2XL88), E1A91_A09G088200v1 (A0A5D2XWB1), E1A91_A09G147000v1 (A0A5D2XXL6), E1A91_A08G108000v1 (A0A5D2Y6Y3), E1A91_A07G045200v1 (A0A5D2YH41), E1A91_A06G004600v1 (A0A5D2YRJ3), E1A91_A05G140500v1 (A0A5D2Z516), E1A91_A04G091100v1 (A0A5D2ZNN6), E1A91_A03G090300v1 (A0A5D2ZUF9), E1A91_A03G208000v1 (A0A5D3A2S4), PFP-ALPHA (E1A91_A02G102000v1, A0A5D3A7J2), E1A91_A01G226700v1 (A0A5D3AIZ6)
